# Carbon fixation pathways in prokaryotes - Methanosarcina lacustris
KEGG pathway mls00720
Organism: Methanosarcina lacustris (Prokaryotes > Archaea > Methanobacteriota > Methanosarcina)
Genes are placed on KEGG's reference pathway by orthology. The organism may not use every step.
Class: Metabolism > Energy metabolism

Carbon fixation is an important pathway for autotrophs living in various environments. Plants and cyanobacteria fix CO2 as organic compounds using solar energy mainly by the reductive pentose phosphate cycle (also called Calvin cycle, Calvin-Benson cycle, or Calvin-Benson-Bassham cycle). There are, at least, five additional carbon fixation pathways known to exist in autotrophic bacteria and archaea, which differ in reducing compounds, energy source, and oxygen sensitivity of enzymes. (i) The reductive citric acid cycle (Arnon-Buchanan cycle) is found in microaerophiles and anaerobes, such as green sulfur bacteria. In one complete turn of this cycle, four molecules of CO2 are fixed by the enzymes that are sensitive to oxygen, resulting in the production of one molecule of oxaloacetate, which is itself an intermediate of the cycle. (ii) The reductive acetyl-CoA pathway (Wood-Ljungdahl pathway) is found in strictly anaerobic bacteria and archaea (Proteobacteria, Planctomycetes, Spirochaetes, and Euryarchaeota), some of which are methane-forming. A bifunctional enzyme, carbon monoxide dehydrogenase/acetyl-CoA synthase, catalyzes the reactions from CO2 to CO and from CO2 to a methyl group, and then to generate acetyl-CoA. (iii) The 3-hydroxypropionate bicycle is found in some green non-sulphur bacteria of the family Chloroflexaceae. In one complete turn of this bicycle, three molecules of bicarbonate are converted into one molecule of pyruvate. In addition, this bicycle provides the secondary benefit of useful intermediates for biosynthesis: acetyl-CoA, glyoxylate, and succinyl-CoA. (iv) The hydroxypropionate-hydroxybutyrate cycle is found in aerobic Crenarchaeota, Acidianus, Metallosphaera, and Sulfolobales. Some of the intermediates and the carboxylation reactions are the same as in the 3-hydroxypropionate bicycle. One complete turn of this cycle generates two molecules of acetyl-CoA, one of which is reutilized in the the cycle and the other is removed for cell material biosynthesis. (v) The dicarboxylate-hydroxybutyrate cycle was named after its intermediates: succinate (a kind of dicarboxylate) and hydroxybutyrate. This cycle has been found only in Ignicoccus hospitals, a strictly anaerobic hyperthermophilic archaea. Recent genome study suggests that this cycle may exist in Desulfurococcales (to which Ignicoccus belongs) and Thermoproteales (a taxon close to the origin of archaea). The first half of the cycle, from acetyl-CoA to succinate-CoA, corresponds to the reductive citric acid cycle and the latter half of the cycle, from succinate-CoA to two molecules of acetyl-CoA, corresponds to the hydroxypropionate-hydroxybutyrate cycle.

## Phosphate acetyltransferase-acetate kinase pathway, acetyl-CoA => acetate (module M00579, complete in this genome)
1) Acetyl-CoA <=> Acetyl phosphate. Acetyl-CoA + Orthophosphate <=> CoA + Acetyl phosphate (R00230, EC 2.3.1.8). Catalysed by phosphate acetyltransferase: MSLAZ_2325.
2) Acetyl phosphate <=> Acetate. ATP + Acetate <=> ADP + Acetyl phosphate (R00315, EC 2.7.2.1). Catalysed by acetate kinase: MSLAZ_2326.

## Reductive citrate cycle (Arnon-Buchanan cycle) (module M00173, partly present)
1) Acetyl-CoA => Pyruvate. 2 Reduced ferredoxin + Acetyl-CoA + CO2 + 2 H+ <=> 2 Oxidized ferredoxin + Pyruvate + CoA (R01196, EC 1.2.7.1, 1.2.7.11). Catalysed by pyruvate ferredoxin oxidoreductase alpha subunit: MSLAZ_3112; pyruvate ferredoxin oxidoreductase beta subunit: MSLAZ_3111; pyruvate ferredoxin oxidoreductase delta subunit: MSLAZ_3113; pyruvate ferredoxin oxidoreductase gamma subunit: MSLAZ_3114; 2-oxoglutarate/2-oxoacid ferredoxin oxidoreductase subunit alpha: MSLAZ_2111; 2-oxoglutarate/2-oxoacid ferredoxin oxidoreductase subunit beta: MSLAZ_2110.
2) Pyruvate => Phosphoenolpyruvate. ATP + Pyruvate + H2O <=> AMP + Phosphoenolpyruvate + Orthophosphate (R00199, EC 2.7.9.2). Catalysed by pyruvate, water dikinase: MSLAZ_1080. Alternatively: ATP + Pyruvate + Orthophosphate <=> AMP + Phosphoenolpyruvate + Diphosphate (R00206, EC 2.7.9.1). Catalysed by pyruvate, orthophosphate dikinase: MSLAZ_0342.
3) Phosphoenolpyruvate => Oxaloacetate. Reaction R00345. No gene is listed for this step.
* Alternative to steps 2-3: Pyruvate => Oxaloacetate. ATP + Pyruvate + HCO3- <=> ADP + Orthophosphate + Oxaloacetate (R00344, EC 6.4.1.1). Catalysed by pyruvate carboxylase subunit A: MSLAZ_0438; pyruvate carboxylase subunit B: MSLAZ_0439.
4) Oxaloacetate => (S)-Malate. (S)-Malate + NAD+ <=> Oxaloacetate + NADH + H+ (R00342, EC 1.1.1.37). Catalysed by malate dehydrogenase: MSLAZ_2638.
5) (S)-Malate <=> Fumarate. (S)-Malate <=> Fumarate + H2O (R01082, EC 4.2.1.2). Catalysed by fumarate hydratase subunit alpha: MSLAZ_2191; fumarate hydratase subunit beta: MSLAZ_2190.
6) Fumarate <=> Succinate. Reaction R02164 or R00402. No gene is listed for this step.
7) Succinate => Succinyl-CoA. Reaction R00405. No gene is listed for this step.
8) Succinyl-CoA => 2-Oxoglutarate. 2 Reduced ferredoxin + Succinyl-CoA + CO2 + 2 H+ <=> 2 Oxidized ferredoxin + 2-Oxoglutarate + CoA (R01197, EC 1.2.7.11, 1.2.7.3). Catalysed by 2-oxoglutarate/2-oxoacid ferredoxin oxidoreductase subunit alpha: MSLAZ_2111; 2-oxoglutarate/2-oxoacid ferredoxin oxidoreductase subunit beta: MSLAZ_2110.
9) 2-Oxoglutarate => Isocitrate. Reaction R00267. No gene is listed for this step.
10) Isocitrate => cis-Aconitate. Isocitrate <=> cis-Aconitate + H2O (R01900, EC 4.2.1.3). Catalysed by aconitate hydratase: MSLAZ_0089.
11) cis-Aconitate => Citrate. Citrate <=> cis-Aconitate + H2O (R01325, EC 4.2.1.3). Catalysed by aconitate hydratase: MSLAZ_0089.
12) Citrate => (3S)-Citryl-CoA. Reaction R01322. No gene is listed for this step.
13) (3S)-Citryl-CoA => Oxaloacetate + Acetyl-CoA. Reaction R00354. No gene is listed for this step.

## Further reactions
* Acetoacetyl-CoA => Acetyl-CoA. 2 Acetyl-CoA <=> CoA + Acetoacetyl-CoA (R00238, EC 2.3.1.9). Catalysed by acetyl-CoA C-acetyltransferase: MSLAZ_0519.
* CO2 => CO. CO + H2O + 2 Oxidized ferredoxin <=> CO2 + 2 Reduced ferredoxin + 2 H+ (R07157, EC 1.2.7.4). Catalysed by anaerobic carbon-monoxide dehydrogenase iron sulfur subunit: MSLAZ_1464; anaerobic carbon-monoxide dehydrogenase catalytic subunit: MSLAZ_0996, MSLAZ_1465.
* 10-Formyltetrahydrofolate => 5,10-Methenyltetrahydrofolate. 5,10-Methenyltetrahydrofolate + H2O <=> 10-Formyltetrahydrofolate + H+ (R01655, EC 3.5.4.9). Catalysed by methylenetetrahydrofolate dehydrogenase (NADP+) / methenyltetrahydrofolate cyclohydrolase: MSLAZ_0750.
* 5,10-Methenyltetrahydrofolate => 5,10-Methylenetetrahydrofolate. 5,10-Methylenetetrahydrofolate + NADP+ <=> 5,10-Methenyltetrahydrofolate + NADPH (R01220, EC 1.5.1.5). Catalysed by methylenetetrahydrofolate dehydrogenase (NADP+) / methenyltetrahydrofolate cyclohydrolase: MSLAZ_0750.
* 5,10-Methylenetetrahydrofolate => 5-Methyltetrahydrofolate. 5-Methyltetrahydrofolate + NAD+ <=> 5,10-Methylenetetrahydrofolate + NADH + H+ (R07168, EC 1.5.1.54). Catalysed by methylenetetrahydrofolate reductase (NADH): MSLAZ_0753.
* CO + 5-Methyltetrahydrofolate => Acetyl-CoA + Tetrahydrofolate. Tetrahydrofolate + Acetyl-CoA <=> 5-Methyltetrahydrofolate + CoA + CO (R10243, EC 2.1.1.258, 2.3.1.169). Catalysed by acetyl-CoA decarbonylase/synthase, CODH/ACS complex subunit delta: MSLAZ_0645; acetyl-CoA decarbonylase/synthase, CODH/ACS complex subunit gamma: MSLAZ_0644.
* Fumarate <=> Succinate. Fumarate + Coenzyme M + Coenzyme B <=> Succinate + Coenzyme M 7-mercaptoheptanoylthreonine-phosphate heterodisulfide (R10660, EC 1.3.4.1). Catalysed by fumarate reductase (CoM/CoB) subunit B: MSLAZ_0024.
* Acetate => Acetyl-CoA. ATP + Acetate + CoA <=> AMP + Diphosphate + Acetyl-CoA (R00235, EC 6.2.1.1). Catalysed by acetyl-CoA synthetase: MSLAZ_2007.

## Compounds on the reference map, across all species
CO2; Pyruvate; Acetyl-CoA; 2-Oxoglutarate; Acetate; Oxaloacetate; Succinate; Glyoxylate; Formate; Phosphoenolpyruvate; Malonyl-CoA; Succinyl-CoA; Propanoyl-CoA; Tetrahydrofolate; Fumarate; 5,10-Methylenetetrahydrofolate; (S)-Malate; Citrate; 3-Oxopropanoate; Acetyl phosphate; Succinate semialdehyde; 10-Formyltetrahydrofolate; CO; HCO3-; Isocitrate; Acetoacetyl-CoA; cis-Aconitate; 5-Methyltetrahydrofolate; 5,10-Methenyltetrahydrofolate; (3S)-Citryl-CoA; (S)-Methylmalonyl-CoA; Crotonoyl-CoA; Propenoyl-CoA; 4-Hydroxybutanoic acid; (3S)-Citramalyl-CoA; 3-Hydroxypropanoate; (S)-3-Hydroxybutanoyl-CoA; (R)-Methylmalonyl-CoA; L-Malyl-CoA; 3-Hydroxypropionyl-CoA; L-erythro-3-Methylmalyl-CoA; 2-Methylfumaryl-CoA; 4-Hydroxybutyryl-CoA; 3-Methylfumaryl-CoA

## Modules complete in this genome
* Phosphate acetyltransferase-acetate kinase pathway, acetyl-CoA => acetate (M00579)

## Related pathways
* Carbon fixation by Calvin cycle
